(S)-allantoin degradation in Williamsia limnetica

Class: Nitrogen metabolism. Proteins placed by automatic annotation (unreviewed entries).

Sub-pathway: (S)-ureidoglycolate from allantoate (aminidohydrolase route)
Step 1 of 1: allantoicase (EC 3.5.3.4). Genes: alc (DFR67_10288, A0A318RUC6)
  allantoate + H2O = (S)-ureidoglycolate + urea [RHEA:11016]
